Phenylalanine metabolism in Actinomyces urogenitalis DSM 15434
Subsystem of AGORA2 Actinomyces urogenitalis DSM 15434, a genome-scale metabolic model of Actinomyces urogenitalis DSM 15434, version 2.01. It holds 11 reactions and 14 genes.

1. 3-deoxy-D-arabino-heptulosonate 7-phosphate synthetase (DDPA), EC 4.1.2.15
   D-Erythrose 4-phosphate + H2O + Phosphoenolpyruvate -> 2-Dehydro-3-deoxy-D-arabino-heptonate 7-phosphate + phosphate  (cytosol)
   Genes: unknown genes and g.1979.peg.352

2. 3-dehydroquinate synthase (DHQS), EC 4.2.3.4
   2-Dehydro-3-deoxy-D-arabino-heptonate 7-phosphate -> 3-Dehydroquinate + phosphate  (cytosol)
   Genes: g.1979.peg.463

3. 3-dehydroquinate dehydratase, irreversible (DHQTi), EC 4.2.1.10
   3-Dehydroquinate -> 3-Dehydroshikimate + H2O  (cytosol)
   Genes: g.1979.peg.20

4. shikimate dehydrogenase (SHK3Dr), EC 1.1.1.25
   3-Dehydroshikimate + H+ + NADPH <-> NADP+ + Shikimate  (cytosol)
   Genes: g.1979.peg.786

5. shikimate kinase (SHKK), EC 2.7.1.71
   ATP + Shikimate -> ADP + H+ + Shikimate 5-phosphate  (cytosol)
   Genes: 525246.3.1892_1.peg or 525246.3.1893_1.peg

6. 3-phosphoshikimate 1-carboxyvinyltransferase (PSCVT), EC 2.5.1.19
   Phosphoenolpyruvate + Shikimate 5-phosphate <-> 5-O-(1-Carboxyvinyl)-3-phosphoshikimate + phosphate  (cytosol)
   Genes: 525246.3.1315.peg or 525246.3.1316.peg

7. chorismate synthase (CHORS), EC 4.2.3.5
   5-O-(1-Carboxyvinyl)-3-phosphoshikimate -> chorismate + phosphate  (cytosol)
   Genes: 525246.3.1894_9.peg

8. chorismate mutase (CHORM), EC 5.4.99.5
   chorismate -> Prephenate  (cytosol)
   Genes: 525246.3.954_10.peg

9. L-arogenate:2-oxoglutarate aminotransferase (LARGNAT), EC 2.6.1.57
   L-Arogenate + Oxaloacetate <-> L-aspartate + Prephenate  (cytosol)
   Genes: 525246.3.1119_20.peg or 525246.3.686_21.peg or 525246.3.86_17.peg

10. prephenate dehydratase (PPNDH), EC 4.2.1.51
   H+ + Prephenate -> CO2 + H2O + keto-phenylpyruvate  (cytosol)
   Genes: 525246.3.74_13.peg

11. Phenylalanine Transaminase (PHETA1), EC 2.6.1.1, 2.6.1.42, 2.6.1.5, 2.6.1.57, 2.6.1.58, 2.6.1.9
   2-Oxoglutarate + L-phenylalanine <-> L-glutamate + keto-phenylpyruvate  (cytosol)
   Genes: 525246.3.1119_20.peg or 525246.3.686_21.peg or 525246.3.86_17.peg

Genes: 525246.3.954_10.peg, 525246.3.1894_9.peg, g.1979.peg.352, g.1979.peg.463, g.1979.peg.20, 525246.3.1119_20.peg, 525246.3.686_21.peg, 525246.3.86_17.peg, 525246.3.74_13.peg, 525246.3.1315.peg, 525246.3.1316.peg, g.1979.peg.786, 525246.3.1892_1.peg, 525246.3.1893_1.peg